Organism: Gordonia sihwensis NBRC 108236. Proteins placed by automatic annotation (unreviewed entries).

Sub-pathway: pyridoxal 5'-phosphate from pyridoxine 5'-phosphate
Step 1 of 1: pyridoxal 5'-phosphate synthase (EC 1.4.3.5). Genes: pdxH (GSI01S_02_00330, L7LER0)
  pyridoxine 5'-phosphate + O2 = pyridoxal 5'-phosphate + H2O2 [RHEA:15149]
  pyridoxamine 5'-phosphate + O2 + H2O = pyridoxal 5'-phosphate + H2O2 + NH4(+) [RHEA:15817]

Pathway: pyridoxal 5'-phosphate salvage (cofactor metabolism) in Gordonia sihwensis NBRC 108236.
